DUMP biosynthesis in Streptomyces paludis

Class: Pyrimidine metabolism. Proteins placed by automatic annotation (unreviewed entries).

Sub-pathway: dUMP from dCTP
Step 1 of 1: dCTP deaminase (dUMP-forming) (EC 3.5.4.30). Genes: dcd (DVK44_18085, A0A345HRC9)
  dCTP + 2 H2O = dUMP + NH4(+) + diphosphate [RHEA:19205]

Sub-pathway: dUMP from dCTP (dUTP route)
Step 2 of 2: dUTP diphosphatase (EC 3.6.1.23). Genes: dut (DVK44_26960, A0A345HVJ3)
  dUTP + H2O = dUMP + diphosphate + H(+) [RHEA:10248]
